# Nucleotide excision repair - Metamycoplasma equirhinis
KEGG pathway meqr03420
Organism: Metamycoplasma equirhinis (Prokaryotes > Bacteria > Mycoplasmatota > Metamycoplasma)
The steps and any description are KEGG's general ones. This genome's genes are matched to them by orthology.
Class: Genetic Information Processing > Replication and repair

Genes:
uvrA (JPM7_1560): UvrABC system protein A [K03701]
uvrB (JPM7_5280): UvrABC system protein B [K03702]
uvrC (JPM7_4390): UvrABC system protein C [K03703]
pcrA (JPM7_0200): ATP-dependent DNA helicase PcrA [K03657; EC 5.6.2.4]
ligA (JPM7_3130): DNA ligase [K01972; EC 6.5.1.2]
